Organism: Dioscorea dumetorum
Source: MapMan bin assignment (PLAZA 5.0)

Genes assigned to this bin (4):
DDU848G0017, DDU879G0416, DDU556G1191, DDU495G0005

MapMan bin: Protein modification > phosphorylation > AGC protein kinase superfamily > protein kinase (PDK)
Identifier: 18.4.6.2
Parent bin: Protein modification > phosphorylation > AGC protein kinase superfamily
